PRKCZ
Organism: Homo sapiens

Predicted complexes listed under this subunit:
1. PRKCZ, PARD6G [hu.MAP2]
2. PRKCZ, BEGAIN [hu.MAP3]
3. PRKCZ, BEGAIN, PARD6A [hu.MAP3]
4. PRKCZ, PTPN21, WWC1, PARD6B [hu.MAP]
5. PRKCZ, PTPN14, PTPN21, PARD6B [hu.MAP]
6. PDPK1, VBP1, PRKCQ, PRKCZ, PRKCD, PTPRO, AKT3 [Compleat, NetworkBlast]
7. PDPK1, AP2A1, VBP1, PRKCQ, PRKCZ, PRKCD, AKT3 [Compleat, NetworkBlast]